Organism: Anaerostipes hadrus BPB5, genome GCF_001998765.1 (Clostridia); 3 of 4 orthologous groups of one pathway present.

- ProB, Glutamate 5-kinase (COG0263; EC 2.7.2.11): DO83_RS14080 (WP_008391317.1, 284 aa)
  L-glutamate + ATP = L-glutamyl 5-phosphate + ADP
- ProA, Gamma-glutamyl phosphate reductase (COG0014; EC 1.2.1.41): DO83_RS14090 (WP_009264266.1, 413 aa)
  L-glutamate 5-semialdehyde + phosphate + NADP(+) = L-glutamyl 5-phosphate + NADPH + H(+)
- ProC, Pyrroline-5-carboxylate reductase (COG0345; EC 1.5.1.2): DO83_RS11890 (WP_008391538.1, 270 aa)
  (1) L-proline + NAD(+) = (S)-1-pyrroline-5-carboxylate + NADH + 2 H(+). (2) L-proline + NADP(+) = (S)-1-pyrroline-5-carboxylate + NADPH + 2 H(+)
Not found in this genome: OCDMu (COG2423)

Pathway or system: Proline biosynthesis.
